One subsystem of EMBL GEMs Erythrobacter luteus KA37, a genome-scale metabolic model of Erythrobacter luteus KA37: 3 reactions and 2 genes.
The model file names no subsystems; reactions are grouped by the subsystem or pathway that their identifiers have in BiGG, VMH, KEGG or MetaCyc, so a group may be only a fragment of its pathway.

reaction | equation | compartment | EC | gene rule | PMID
Glycerate kinase | ATP + (R)-Glycerate -> 3-Phospho-D-glycerate + ADP + H+ | cytosol | 2.7.1.31 | WP_047002493.1 | -
Glycolate dehydrogenase (NAD) | Glyoxylate + H+ + NADH -> Glycolate + NAD+ | cytosol | 1.1.1.79 | WP_047002494.1 | -
Glycolate dehydrogenase (NADP) | Glyoxylate + H+ + NADPH -> Glycolate + NADP+ | cytosol | 1.1.1.79 | WP_047002494.1 | -

Genes: WP_047002493.1, WP_047002494.1

Subsystem: Glyoxylate Metabolism